Pentose and glucuronate interconversions in Actinomyces bowdenii OH5050
Subsystem of AGORA2 Actinomyces bowdenii OH5050, a genome-scale metabolic model of Actinomyces bowdenii OH5050, version 2.01. It holds 3 reactions and 2 genes.

- L-arabinitol + NADP+ <-> L-arabinose + H+ + NADPH in the cytosol. L-arabinitol:NADP oxidoreductase (EC 1.1.1.21), encoded by Actinomyces_bowdenii_OH5050__.RAST.CDS.1309.
- L-Ribulose 5-phosphate <-> D-xylulose 5-phosphate(2-) in the cytosol. L-ribulose-phosphate 4-epimerase (EC 5.1.3.4), encoded by Actinomyces_bowdenii_OH5050__.RAST.CDS.306.
- H2O + 2 NAD+ + UDPglucose <-> 3 H+ + 2 NADH + UDP-D-glucuronate in the cytosol. UDPglucoseNAD+ oxidoreductase (EC 1.1.1.22), no gene assigned.